Stachyose biosynthesis

Organism: Corchorus capsularis
Source: Plant Reactome R-CCP-1119417; GO: stachyose biosynthetic process (GO:0033532)

Inferred computationally, by protein orthology, from the curated rice pathway; names of forms and residue numbers follow that pathway's proteins.

Part of: Carbohydrate metabolism

Steps in order:

1. Galactinol--sucrose galactosyltransferase
Reaction: galactinol + Suc => myo-inositol + raffinose
Location: cytosol
Catalyst: CCACVL1_24973, galactinol-sucrose galactosyltransferase activity (EC 2.4.1.82)
Where:
  galactinol = alpha-D-galactosyl-(1->3)-1D-myo-inositol
  Suc = sucrose
Followed by: step 2

2. stachyose synthase
Reaction: galactinol + raffinose => myo-inositol + stachyose
Location: cytosol
Catalyst: CCACVL1_18327, hydrolase activity, hydrolyzing O-glycosyl compounds (EC 3.2.1)

Members (2): CCACVL1_18327, CCACVL1_24973